Organism: Glycine max
Source: MapMan bin assignment (MapMan store resource 533)

De-novo pathway (6):
glyma.07g165500, LOC100776131, LOC100780834, LOC100782806, LOC100794013, LOC100809253

Preiss-Handler salvage pathway (6):
LOC100783081, LOC100796282, LOC100796825, LOC100797545, LOC100799223, LOC100814228

Nicotinamide/nicotinate mononucleotide adenylyltransferase (5):
glyma.02g300700, LOC100776880, LOC100788396, LOC100793809, LOC106797108

Synthase (2):
LOC100777145, LOC100804904

Kinase (8):
LOC100782844, LOC100788107, LOC100790441, LOC100791488, LOC100796381, LOC100806276, LOC100813625, LOC100820030

Homeostasis (15):
- LOC100818821 (nudix hydrolase 2)
- LOC100789794 (nudix hydrolase 8)
- LOC106795478 (nudix hydrolase 2)
- LOC100815507 (nudix hydrolase superfamily protein)
- LOC100783941 (nudix hydrolase 10)
- LOC100810351 (nudix hydrolase 10)
- LOC100819109 (nudix hydrolase 8)
- LOC100819062 (nudix hydrolase 2)
- LOC100801176 (nudix hydrolase 2)
- glyma.14g013500
- LOC100780129 (nudix hydrolase 8)
- LOC100784957 (nicotinate N-methyltransferase-like protein)
- LOC100778567 (nudix hydrolase 2)
- LOC102663764 (nicotinate N-methyltransferase 1-like)
- LOC100815518 (nudix hydrolase 10)

MapMan bin: Coenzyme metabolism > NAD/NADP biosynthesis
Identifier: 7.9
Parent bin: Coenzyme metabolism
Child terms with annotated genes: Coenzyme metabolism > NAD/NADP biosynthesis > de-novo pathway (6); Coenzyme metabolism > NAD/NADP biosynthesis > Preiss-Handler salvage pathway (6); Coenzyme metabolism > NAD/NADP biosynthesis > nicotinamide/nicotinate mononucleotide adenylyltransferase (5); Coenzyme metabolism > NAD/NADP biosynthesis > NAD synthase (2); Coenzyme metabolism > NAD/NADP biosynthesis > NAD kinase (8); Coenzyme metabolism > NAD/NADP biosynthesis > NAD homeostasis (15)
